Benzoate degradation - Pantoea dispersa
KEGG pathway pdip00362
Organism: Pantoea dispersa (Prokaryotes > Bacteria > Enterobacteria > Pantoea)
Derived from the reference map by orthology, which does not show that the pathway is active here.
Only part of this genome's gene assignments is listed here.
Class: Metabolism > Xenobiotics biodegradation and metabolism

## Reactions
  3-Oxoadipyl-CoA => Succinyl-CoA + Acetyl-CoA. Succinyl-CoA + Acetyl-CoA <=> CoA + 3-Oxoadipyl-CoA (R00829, EC 2.3.1.16). Catalysed by acetyl-CoA acyltransferase: fadI (KFZ74_06530), fadA (KFZ74_18610).
  3-Hydroxypimeloyl-CoA => 3-Oxopimeloyl-CoA. 3-Hydroxypimeloyl-CoA + NAD+ <=> 3-Oxopimeloyl-CoA + NADH + H+ (R05305, EC 1.1.1.35). Catalysed by 3-hydroxyacyl-CoA dehydrogenase / enoyl-CoA hydratase / 3-hydroxybutyryl-CoA epimerase: fadJ (KFZ74_06535); 3-hydroxyacyl-CoA dehydrogenase / enoyl-CoA hydratase / 3-hydroxybutyryl-CoA epimerase / enoyl-CoA isomerase: fadB (KFZ74_18605).
  3-Oxopimeloyl-CoA => Glutaryl-CoA. 3-Oxopimeloyl-CoA + CoA <=> Glutaryl-CoA + Acetyl-CoA (R05586, EC 2.3.1.16). Catalysed by acetyl-CoA acyltransferase: fadI, fadA.
  Crotonoyl-CoA => (S)-3-Hydroxybutanoyl-CoA. (S)-3-Hydroxybutanoyl-CoA <=> Crotonoyl-CoA + H2O (R03026, EC 4.2.1.17). Catalysed by 3-hydroxyacyl-CoA dehydrogenase / enoyl-CoA hydratase / 3-hydroxybutyryl-CoA epimerase: fadJ; 3-hydroxyacyl-CoA dehydrogenase / enoyl-CoA hydratase / 3-hydroxybutyryl-CoA epimerase / enoyl-CoA isomerase: fadB.
  Acetoacetyl-CoA => Acetyl-CoA. 2 Acetyl-CoA <=> CoA + Acetoacetyl-CoA (R00238, EC 2.3.1.16). Catalysed by acetyl-CoA acyltransferase: fadI, fadA.
